# Carbohydrate metabolism > nucleotide sugar biosynthesis > UDP-D-glucuronic acid biosynthesis > UDP-D-glucose 6-dehydrogenase

Organism: Brassica oleracea
Source: MapMan bin assignment (PLAZA 5.0)

Genes assigned to this bin (7):
- BolC6t37064H
- BolC3t13314H
- BolC4t26148H
- BolC9t59006H
- BolC7t44346H
- BolC2t06705H
- BolC5t31181H

Identifier: 3.13.3.1
Parent bin: Carbohydrate metabolism > nucleotide sugar biosynthesis > UDP-D-glucuronic acid biosynthesis
